Bacterial secretion system - Methanocaldococcus infernus
KEGG pathway mif03070
Organism: Methanocaldococcus infernus (Prokaryotes > Archaea > Methanobacteriota > Methanocaldococcus)
Projected from a reference pathway through KEGG orthologs, so not all of it need apply to this organism.
Class: Environmental Information Processing > Membrane transport

Gram-negative bacteria secrete a wide range of proteins whose functions include biogenesis of organelles, such as pilli and flagella, nutrient acquisition, virulence, and efflux of drugs and other toxins. Six distinct secretion systems have been shown to mediate protein export through the inner and outer membranes of Gram-negative bacteria. These pathways are highly conserved throughout the Gram-negative bacterial species. In Gram-positive bacteria, secreted proteins are commonly translocated across the single membrane by the Sec pathway or the two-arginine (Tat) pathway.

Genes
  Metin_1277: SecD/SecF/SecDF export membrane protein [K03072]
  Metin_1071: SecD/SecF/SecDF export membrane protein [K03074]
  Metin_0613: preprotein translocase, SecY subunit [K03076]
  Metin_1038: signal recognition particle-docking protein FtsY [K03110]
  Metin_0793: GTP-binding signal recognition particle SRP54 G-domain protein [K03106; EC 3.6.5.4]
